Aminoacyl-tRNA biosynthesis in Trichoplax adhaerens
Subsystem of Path2Models BMID000000141392, a genome-scale metabolic model of Trichoplax adhaerens. It holds 25 reactions and 37 genes.
The model assigns no subsystems; reactions are grouped by the KEGG pathway of their KEGG reaction, so a group may be only a fragment of its pathway. Arrows are two-way because the pipeline did not curate directions.

- (6S)-5,6,7,8-tetrahydrofolate + N-formylmethionyl-tRNA(fMet) <=> 10-formyltetrahydrofolate(2-) + Met-tRNA(Met) in the intracellular. 10-Formyltetrahydrofolate:L-methionyl-tRNA N-formyltransferase (EC 2.1.2.9), encoded by TRIADDRAFT_52335.
- H(+) + diphosphate(3-) + AMP + Met-tRNA(Met) <=> ATP + L-methionine zwitterion + tRNA(Met) in the intracellular. L-Methionine:tRNAMet ligase (AMP-forming) (EC 6.1.1.10), encoded by TRIADDRAFT_31114.
- ATP + L-glutamate + tRNA(Glu) <=> diphosphate(3-) + AMP + L-glutamyl-tRNA(Glu) in the intracellular. L-glutamate:tRNA(Glu) ligase (AMP-forming) (EC 6.1.1.17, 6.1.1.24), encoded by TRIADDRAFT_54976 or TRIADDRAFT_29866.
- H(+) + ATP + tRNA(Gln) + L-glutamate <=> diphosphate(3-) + AMP + L-glutamyl-tRNA(Glu) in the intracellular. L-Glutamate:tRNA(Gln) ligase (AMP-forming) (EC 6.1.1.24), encoded by TRIADDRAFT_29866.
- H(+) + diphosphate(3-) + AMP + L-isoleucyl-tRNA(Ile) <=> L-isoleucine zwitterion + ATP + tRNA(Ile) in the intracellular. L-Isoleucine:tRNA(Ile) ligase (AMP-forming) (EC 6.1.1.5), encoded by TRIADDRAFT_25814 or TRIADDRAFT_26821.
- H(+) + diphosphate(3-) + AMP + Asn-tRNA(Asn) <=> L-asparagine zwitterion + ATP + tRNA(Asn) in the intracellular. L-Asparagine:tRNA(Asn) ligase (AMP-forming) (EC 6.1.1.22), encoded by TRIADDRAFT_38262 or TRIADDRAFT_53048.
- H(+) + diphosphate(3-) + AMP + L-histidyl-tRNA(His) <=> L-histidine zwitterion + ATP + tRNA(His) in the intracellular. L-Histidine:tRNA(His) ligase (AMP-forming) (EC 6.1.1.21), encoded by TRIADDRAFT_58286.
- H(+) + diphosphate(3-) + AMP + L-phenylalanyl-tRNA(Phe) <=> ATP + tRNA(Phe) + L-phenylalanine in the intracellular. L-Phenylalanine:tRNA(Ala) ligase (AMP-forming) (EC 6.1.1.20), encoded by TRIADDRAFT_27353 or TRIADDRAFT_50402 or TRIADDRAFT_50723.
- 2 H(+) + diphosphate(3-) + AMP + Arg-tRNA(Arg) <=> ATP + L-argininium(1+) + tRNA(Arg) in the intracellular. L-Arginine:tRNA(Arg) ligase (AMP-forming) (EC 6.1.1.19), encoded by TRIADDRAFT_56467 or TRIADDRAFT_56525.
- H(+) + diphosphate(3-) + AMP + Gln-tRNA(Gln) <=> ATP + L-glutamine zwitterion + tRNA(Gln) in the intracellular. L-Glutamine:tRNA(Gln) ligase (AMP-forming) (EC 6.1.1.18), encoded by TRIADDRAFT_37025.
- H(+) + ATP + L-cysteine zwitterion + tRNA(Cys) <=> diphosphate(3-) + AMP + L-cysteinyl-tRNA(Cys) in the intracellular. L-Cysteine:tRNA(Cys) ligase (AMP-forming) (EC 6.1.1.16), encoded by TRIADDRAFT_25636 or TRIADDRAFT_51757.
- H(+) + diphosphate(3-) + AMP + glycyl-tRNA(Gly) <=> glycine + ATP + tRNA(Gly) in the intracellular. glycine:tRNA(Gly) ligase (AMP-forming) (EC 6.1.1.14), encoded by TRIADDRAFT_33686.
- ATP + L-aspartate(1-) + tRNA(Asp) <=> diphosphate(3-) + AMP + L-aspartyl-tRNA(Asn) in the intracellular. L-Aspartate:tRNA(Asp) ligase (AMP-forming) (EC 6.1.1.12, 6.1.1.23), encoded by TRIADDRAFT_20832 or TRIADDRAFT_56497.
- H(+) + diphosphate(3-) + AMP + L-seryl-tRNA(Ser) <=> ATP + L-serine + tRNA(Ser) in the intracellular. L-Serine:tRNA(Ser) ligase (AMP-forming) (EC 6.1.1.11), encoded by TRIADDRAFT_25588 or TRIADDRAFT_57175.
- H(+) + ATP + L-serine + tRNA(Sec) <=> diphosphate(3-) + AMP + L-seryl-tRNA(Sec) in the intracellular. L-serine:tRNASec ligase (AMP-forming) (EC 6.1.1.11), encoded by TRIADDRAFT_25588 or TRIADDRAFT_57175.
- H(+) + diphosphate(3-) + AMP + L-valyl-tRNA(Val) <=> L-valine zwitterion + ATP + tRNA(Val) in the intracellular. L-Valine:tRNAVal ligase (AMP-forming) (EC 6.1.1.9), encoded by TRIADDRAFT_10625 or TRIADDRAFT_21001.
- H(+) + diphosphate(3-) + AMP + Ala-tRNA(Ala) <=> ATP + L-alanine zwitterion + tRNA(Ala) in the intracellular. L-Alanine:tRNA(Ala) ligase (AMP-forming) (EC 6.1.1.7), encoded by TRIADDRAFT_23916.
- H(+) + ATP + L-lysinium(1+) + MNXM95609 <=> diphosphate(3-) + AMP + L-lysyl-tRNA(Lys) in the intracellular. L-Lysine:tRNALys ligase (AMP-forming) (EC 6.1.1.6), encoded by TRIADDRAFT_50208.
- H(+) + diphosphate(3-) + AMP + Leu-tRNA(Leu) <=> L-leucine zwitterion + ATP + tRNA(Leu) in the intracellular. L-Leucine:tRNA(Leu) ligase (AMP-forming) (EC 6.1.1.4), encoded by TRIADDRAFT_52447 or TRIADDRAFT_61696.
- H(+) + diphosphate(3-) + AMP + L-threonyl-tRNA(Thr) <=> L-threonine zwitterion + ATP + tRNA(Thr) in the intracellular. L-Threonine:tRNA(Thr) ligase (AMP-forming) (EC 6.1.1.3), encoded by TRIADDRAFT_22327 or TRIADDRAFT_50865.
- H(+) + diphosphate(3-) + AMP + L-tryptophyl-tRNA(Trp) <=> ATP + tRNA(Trp) + L-tryptophan zwitterion in the intracellular. L-Tryptophan -tRNA(Trp) ligase (AMP-forming) (EC 6.1.1.2), encoded by TRIADDRAFT_25667 or TRIADDRAFT_50361.
- H(+) + diphosphate(3-) + AMP + L-tyrosyl-tRNA(Tyr) <=> ATP + L-tyrosine zwitterion + tRNA(Tyr) in the intracellular. L-Tyrosine:tRNA(Tyr) ligase (AMP-forming) (EC 6.1.1.1), encoded by TRIADDRAFT_21492 or TRIADDRAFT_56472.
- H(+) + diphosphate(3-) + AMP + L-prolyl-tRNA(Pro) <=> L-proline + ATP + tRNA(Pro) in the intracellular. L-proline:tRNA(Pro) ligase (AMP-forming) (EC 6.1.1.15), encoded by TRIADDRAFT_54976 or TRIADDRAFT_58133.
- ATP + L-seryl-tRNA(Sec) <=> O-Phosphoseryl-tRNA(Sec) + ADP in the intracellular. L-seryl-tRNA(Sec) kinase (EC 2.7.1.164), encoded by TRIADDRAFT_58609.
- selenophosphate + H2O + O-Phosphoseryl-tRNA(Sec) <=> 2 phosphate + L-selenocysteinyl-tRNA(Sec) in the intracellular. selenophosphate:O-phospho-L-seryl-tRNA(Sec) selenium transferase (EC 2.9.1.2), encoded by TRIADDRAFT_50605.